A KEGG organism pathway
Organism: Algihabitans albus (Prokaryotes > Bacteria > Alphaproteobacteria > Algihabitans)
Genes are placed on KEGG's reference pathway by orthology. The organism may not use every step.
Only part of this genome's gene assignments is listed here.

Reactions
- Malonyl-CoA + Acyl-carrier protein => Malonyl-[acyl-carrier protein]. Malonyl-CoA + Acyl-carrier protein <=> CoA + Malonyl-[acyl-carrier protein] (R01626, EC 2.3.1.39). Catalysed by [acyl-carrier-protein] S-malonyltransferase: fabD (ABWI00_01680).
- Apo-[acyl-carrier protein] => Acyl-carrier protein. CoA + Apo-[acyl-carrier protein] <=> Adenosine 3',5'-bisphosphate + Acyl-carrier protein (R01625, EC 2.7.8.7). Catalysed by holo-[acyl-carrier protein] synthase: acpS (ABWI00_03300).

The pathway described above: Mycolic acid biosynthesis - Algihabitans albus
KEGG pathway aalu00074
Class: Metabolism > Lipid metabolism

Mycolic acids are alpha-alkyl, beta-hydroxy long-chain fatty acids, which are essential components of the cell walls of mycobacteria and related bacteria such as Nocardia and Rhodococcus. The structures of mycolic acids are composed of a meromycolic chain and an alpha-branch. Functional groups and carbon chain lengths vary depending on the genus, species and strain levels of bacteria. Corynebacteria also synthesize mycolic acids, called corynomycolic acids, which are shorter and less modified than mycobacterial mycolic acids. In mycobacteria, the biosynthetic pathway starts with de novo synthesis and elongation of fatty acids by FAS I and FAS II, respectively. FAS II products undergo further elongation, desaturation and modification to produce meromycolic acids, while carboxylation of very-long-chain acyl-CoA further elongated by FAS I yields carboxyacyl-CoA (alpha-branch). Mycolic beta-ketoester formed by condensation of the activated meromycolic chain and the carboxylated acyl chain, upon reduction, leads to the mature mycolate, TMM (trehalose monomycolate). Mycolyltransferase (Ag85) then catalyzes the transfer of a mycolate from TMM to the cell wall arabinogalactan and to other TMMs to form mAGP and TDM (trehalose dimycolate), respectively.
